L-lysine biosynthesis via DAP pathway in Acetomicrobium mobile DSM 13181

Class: Amino-acid biosynthesis. Proteins placed by automatic annotation (unreviewed entries).

Sub-pathway: (S)-tetrahydrodipicolinate from L-aspartate
Step 1 of 4: aspartate kinase (EC 2.7.2.4). Genes: Anamo_0415 (I4BUW4), Anamo_0978 (I4BWE6)
  L-aspartate + ATP = 4-phospho-L-aspartate + ADP [RHEA:23776]
Step 2 of 4: aspartate-semialdehyde dehydrogenase (EC 1.2.1.11). Genes: asd (Anamo_0416, I4BUW5)
  L-aspartate 4-semialdehyde + phosphate + NADP(+) = 4-phospho-L-aspartate + NADPH + H(+) [RHEA:24284]
Step 3 of 4: 4-hydroxy-tetrahydrodipicolinate synthase (EC 4.3.3.7). Genes: dapA (Anamo_0981, I4BWE9)
  L-aspartate 4-semialdehyde + pyruvate = (2S,4S)-4-hydroxy-2,3,4,5-tetrahydrodipicolinate + H2O + H(+) [RHEA:34171]
Step 4 of 4: 4-hydroxy-tetrahydrodipicolinate reductase (EC 1.17.1.8). Genes: dapB (Anamo_0980, I4BWE8)
  (S)-2,3,4,5-tetrahydrodipicolinate + NADP(+) + H2O = (2S,4S)-4-hydroxy-2,3,4,5-tetrahydrodipicolinate + NADPH + H(+) [RHEA:35331]
  (S)-2,3,4,5-tetrahydrodipicolinate + NAD(+) + H2O = (2S,4S)-4-hydroxy-2,3,4,5-tetrahydrodipicolinate + NADH + H(+) [RHEA:35323]

Sub-pathway: DL-2,6-diaminopimelate from LL-2,6-diaminopimelate
Step 1 of 1: diaminopimelate epimerase (EC 5.1.1.7). Genes: dapF (Anamo_0039, I4BTV5)
  (2S,6S)-2,6-diaminopimelate = meso-2,6-diaminopimelate [RHEA:15393]

Sub-pathway: L-lysine from DL-2,6-diaminopimelate
Step 1 of 1: diaminopimelate decarboxylase (EC 4.1.1.20). Genes: lysA (Anamo_0094, I4BU09)
  meso-2,6-diaminopimelate + H(+) = L-lysine + CO2 [RHEA:15101]
